Phenylacetate degradation in Desulfococcus multivorans DSM 2059

Class: Aromatic compound metabolism. Proteins placed by automatic annotation (unreviewed entries).

Member: phenylacetate--CoA ligase (EC 6.2.1.30). Genes: dsmv_0919 (S7VJZ9)
  2-phenylacetate + ATP + CoA = phenylacetyl-CoA + AMP + diphosphate [RHEA:20956]
